UDP-N-acetyl-alpha-D-glucosamine biosynthesis in Litchfieldella anticariensis FP35 = DSM 16096

Class: Nucleotide-sugar biosynthesis. Proteins placed by automatic annotation (unreviewed entries).

Sub-pathway: UDP-N-acetyl-alpha-D-glucosamine from N-acetyl-alpha-D-glucosamine 1-phosphate
Step 1 of 1: UDP-N-acetylglucosamine diphosphorylase (EC 2.7.7.23); glucosamine-1-phosphate N-acetyltransferase (EC 2.3.1.157). Genes: glmU (L861_13215, S2KFN3)
  N-acetyl-alpha-D-glucosamine 1-phosphate + UTP + H(+) = UDP-N-acetyl-alpha-D-glucosamine + diphosphate [RHEA:13509]
  alpha-D-glucosamine 1-phosphate + acetyl-CoA = N-acetyl-alpha-D-glucosamine 1-phosphate + CoA + H(+) [RHEA:13725]
